Amino acid metabolism > biosynthesis > shikimate family > tryptophan > anthranilate synthase heterodimer > subunit alpha
Oryza brachyantha, MapMan bin assignment (PLAZA 5.0)

Identifier: 4.1.5.3.1.1
Parent bin: Amino acid metabolism > biosynthesis > shikimate family > tryptophan > anthranilate synthase heterodimer

Genes assigned to this bin (2):
- OB03G46550
- OB03G21740
